1,4-dihydroxy-2-naphthoate biosynthesis in Isoptericola jiangsuensis

Class: Quinol/quinone metabolism. Proteins placed by automatic annotation (unreviewed entries).

Sub-pathway: 1,4-dihydroxy-2-naphthoate from chorismate
Step 2 of 7: 2-succinyl-5-enolpyruvyl-6-hydroxy-3-cyclohexene-1-carboxylic-acid synthase (EC 2.2.1.9). Genes: menD (ATJ88_0764, A0A2A9ESW7)
  isochorismate + 2-oxoglutarate + H(+) = 5-enolpyruvoyl-6-hydroxy-2-succinyl-cyclohex-3-ene-1-carboxylate + CO2 [RHEA:25593]
Step 4 of 7: o-succinylbenzoate synthase (EC 4.2.1.113). Genes: menC (ATJ88_0763, A0A2A9ETP4)
  (1R,6R)-6-hydroxy-2-succinyl-cyclohexa-2,4-diene-1-carboxylate = 2-succinylbenzoate + H2O [RHEA:10196]
Step 6 of 7: 1,4-dihydroxy-2-naphthoyl-CoA synthase (EC 4.1.3.36). Genes: menB (ATJ88_0761, A0A2A9EUA2)
  2-succinylbenzoyl-CoA + H(+) = 1,4-dihydroxy-2-naphthoyl-CoA + H2O [RHEA:26562]
